Organism: Sodalis ligni. Proteins placed by automatic annotation (unreviewed entries).

Sub-pathway: CTP from cytidine
Step 1 of 3: uridine/cytidine kinase (EC 2.7.1.48). Genes: udk (EZJ58_5640, A0A4R1NHU5)
  cytidine + ATP = CMP + ADP + H(+) [RHEA:24674]
  uridine + ATP = UMP + ADP + H(+) [RHEA:16825]

Pathway: CTP biosynthesis via salvage pathway (pyrimidine metabolism) in Sodalis ligni.
